Glutathione metabolism - Nostoc carneum
KEGG pathway ncw00480
Organism: Nostoc carneum (Prokaryotes > Bacteria > Cyanobacteriota > Nostoc)
Derived from the reference map by orthology, which does not show that the pathway is active here.
Only part of this genome's gene assignments is listed here.
Class: Metabolism > Metabolism of other amino acids

Reactions
5-Oxoproline => L-Glutamate. ATP + 5-Oxoproline + 2 H2O <=> ADP + Orthophosphate + L-Glutamate (R00251, EC 3.5.2.9). Catalysed by 5-oxoprolinase (ATP-hydrolysing): NIES2107_40240.
RX + Glutathione => R-S-Glutathione. RX + Glutathione <=> Halide + R-S-Glutathione (R03522, EC 2.5.1.18). Catalysed by glutathione S-transferase: NIES2107_07160, NIES2107_13510, NIES2107_16040, NIES2107_33730, NIES2107_35760, NIES2107_45380, NIES2107_53070, NIES2107_56540, NIES2107_63720, NIES2107_63770, NIES2107_64470, NIES2107_75330.
NADP+ => NADPH. Isocitrate + NADP+ <=> 2-Oxoglutarate + CO2 + NADPH + H+ (R00267, EC 1.1.1.42). Catalysed by isocitrate dehydrogenase: icd (NIES2107_00090).
